Organism: Tardiphaga robiniae 581, genome GCF_014189415.1 (Alphaproteobacteria); 2 of 17 orthologous groups of one pathway present.

- PsaC, Photosystem I reaction center iron-sulfur center subunit VII, PsaC (COG5703): HB776_RS09225 (WP_184517088.1, 106 aa)
- Ycf37, Photosystem I assembly protein Ycf37, contains TPR repeats (COG5714): HB776_RS21075 (WP_184512159.1, 333 aa)
Not found in this genome: PsaA (COG5701), PsaB (COG5702), PsaD (COG5704), PsaE (COG5705), PsaF (COG5706), PsaI (COG5707), PsaJ (COG5708), PsaK (COG5709), PsaL (COG5710), PsaM (COG5711), Ycf4 (COG5712), Ycf3 (COG5713), Ycf33 (COG5715), LHCA5 (COG5743), PsaX (COG5745)

Pathway or system: Photosystem I.
